Protein glycosylation in Glaucomycena venus

Class: Protein modification. Proteins placed by automatic annotation (unreviewed entries).

Member. Genes: MVEN_00391700 (A0A8H7DB30)
  ATP + H2O = ADP + phosphate + H(+) [RHEA:13065]
Member: UDP-N-acetylglucosamine--dolichyl-phosphate N-acetylglucosaminephosphotransferase (EC 2.7.8.15). Genes: MVEN_00403400 (A0A8H6YV95)
  a di-trans,poly-cis-dolichyl phosphate + UDP-N-acetyl-alpha-D-glucosamine = an N-acetyl-alpha-D-glucosaminyl-diphospho-di-trans,poly-cis-dolichol + UMP [RHEA:13289]
Member: alpha-1,6-mannosyl-glycoprotein 6-beta-N-acetylglucosaminyltransferase (EC 2.4.1.155). Genes: MVEN_01746100 (A0A8H6XM55), MVEN_00980800 (A0A8H6YC94)
  N(4)-{beta-D-GlcNAc-(1->2)-[beta-D-GlcNAc-(1->4)]-alpha-D-Man-(1->3)-[beta-D-GlcNAc-(1->2)-alpha-D-Man-(1->6)]-beta-D-Man-(1->4)-beta-D-GlcNAc-(1->4)-beta-D-GlcNAc}-L-asparaginyl-[protein] + UDP-N-acetyl-alpha-D-glucosamine = N(4)-{beta-D-GlcNAc-(1->2)-[beta-D-GlcNAc-(1->4)]-alpha-D-Man-(1->3)-[beta-D-GlcNAc-(1->2)-[beta-D-GlcNAc-(1->6)]-alpha-D-Man-(1->6)]-beta-D-Man-(1->4)-beta-D-GlcNAc-(1->4)-beta-D-GlcNAc}-L-asparaginyl-[protein] + UDP + H(+) [RHEA:16921]
Member: dolichyl-phosphate-mannose--protein mannosyltransferase (EC 2.4.1.109). Genes: MVEN_02456900 (A0A8H6WX02)
  a di-trans,poly-cis-dolichyl beta-D-mannosyl phosphate + L-seryl-[protein] = 3-O-(alpha-D-mannosyl)-L-seryl-[protein] + a di-trans,poly-cis-dolichyl phosphate + H(+) [RHEA:17377]
  a di-trans,poly-cis-dolichyl beta-D-mannosyl phosphate + L-threonyl-[protein] = 3-O-(alpha-D-mannosyl)-L-threonyl-[protein] + a di-trans,poly-cis-dolichyl phosphate + H(+) [RHEA:53396]
Member: dolichyl-phosphate beta-D-mannosyltransferase (EC 2.4.1.83). Genes: MVEN_02244800 (A0A8H6X668), MVEN_01945700 (A0A8H6XFM6)
  a di-trans,poly-cis-dolichyl phosphate + GDP-alpha-D-mannose = a di-trans,poly-cis-dolichyl beta-D-mannosyl phosphate + GDP [RHEA:21184]
Member: dolichyl-diphosphooligosaccharide--protein glycotransferase (EC 2.4.99.18). Genes: MVEN_01030300 (A0A8H6Y9M4)
  a di-trans,poly-cis-dolichyl diphosphooligosaccharide + L-asparaginyl-[protein] = N(4)-(oligosaccharide-(1->4)-N-acetyl-beta-D-glucosaminyl-(1->4)-N-acetyl-beta-D-glucosaminyl)-L-asparaginyl-[protein] + a di-trans,poly-cis-dolichyl diphosphate + H(+) [RHEA:22980]
Member: GDP-Man:Man3GlcNAc2-PP-dolichol alpha-1,2-mannosyltransferase (EC 2.4.1.131). Genes: MVEN_01670800 (A0A8H7CRR2)
  an alpha-D-Man-(1->3)-[alpha-D-Man-(1->6)]-beta-D-Man-(1->4)-beta-D-GlcNAc-(1->4)-alpha-D-GlcNAc-diphospho-di-trans,poly-cis-dolichol + 2 GDP-alpha-D-mannose = an alpha-D-Man-(1->2)-alpha-D-Man-(1->2)-alpha-D-Man-(1->3)-[alpha-D-Man-(1->6)]-beta-D-Man-(1->4)-beta-D-GlcNAc-(1->4)-alpha-D-GlcNAc-diphospho-di-trans,poly-cis-dolichol + 2 GDP + 2 H(+) [RHEA:29523]
Member: dolichyl-P-Man:Man5GlcNAc2-PP-dolichol alpha-1,3-mannosyltransferase (EC 2.4.1.258). Genes: MVEN_02064800 (A0A8H6XD42)
  an alpha-D-Man-(1->2)-alpha-D-Man-(1->2)-alpha-D-Man-(1->3)-[alpha-D-Man-(1->6)]-beta-D-Man-(1->4)-beta-D-GlcNAc-(1->4)-alpha-D-GlcNAc-diphospho-di-trans,poly-cis-dolichol + a di-trans,poly-cis-dolichyl beta-D-mannosyl phosphate = an alpha-D-Man-(1->2)-alpha-D-Man-(1->2)-alpha-D-Man-(1->3)-[alpha-D-Man-(1->3)-alpha-D-Man-(1->6)]-beta-D-Man-(1->4)-beta-D-GlcNAc-(1->4)-alpha-D-GlcNAc-diphospho-di-trans,poly-cis-dolichol + a di-trans,poly-cis-dolichyl phosphate + H(+) [RHEA:29527]
Member: dolichyl-P-Man:Man7GlcNAc2-PP-dolichol alpha-1,6-mannosyltransferase (EC 2.4.1.260). Genes: MVEN_02636900 (A0A8H6TTX7), MVEN_00591200 (A0A8H6YM29)
  an alpha-D-Man-(1->2)-alpha-D-Man-(1->2)-alpha-D-Man-(1->3)-[alpha-D-Man-(1->2)-alpha-D-Man-(1->3)-alpha-D-Man-(1->6)]-beta-D-Man-(1->4)-beta-D-GlcNAc-(1->4)-alpha-D-GlcNAc-diphospho-di-trans,poly-cis-dolichol + a di-trans,poly-cis-dolichyl beta-D-mannosyl phosphate = an alpha-D-Man-(1->2)-alpha-D-Man-(1->2)-alpha-D-Man-(1->3)-[alpha-D-Man-(1->2)-alpha-D-Man-(1->3)-[alpha-D-Man-(1->6)]-alpha-D-Man-(1->6)]-beta-D-Man-(1->4)-beta-D-GlcNAc-(1->4)-alpha-D-GlcNAc-diphospho-di-trans,poly-cis-dolichol + a di-trans,poly-cis-dolichyl phosphate + H(+) [RHEA:29535]
Member: dolichyl-P-Glc:Glc1Man9GlcNAc2-PP-dolichol alpha-1,3-glucosyltransferase (EC 2.4.1.265). Genes: MVEN_01255700 (A0A8H7CWB4)
  an alpha-D-Glc-(1->3)-alpha-D-Man-(1->2)-alpha-D-Man-(1->2)-alpha-D-Man-(1->3)-[alpha-D-Man-(1->2)-alpha-D-Man-(1->3)-[alpha-D-Man-(1->2)-alpha-D-Man-(1->6)]-alpha-D-Man-(1->6)]-beta-D-Man-(1->4)-beta-D-GlcNAc-(1->4)-alpha-D-GlcNAc-diphospho-di-trans,poly-cis-dolichol + a di-trans,poly-cis-dolichyl beta-D-glucosyl phosphate = an alpha-D-Glc-(1->3)-alpha-D-Glc-(1->3)-alpha-D-Man-(1->2)-alpha-D-Man-(1->2)-alpha-D-Man-(1->3)-[alpha-D-Man-(1->2)-alpha-D-Man-(1->3)-[alpha-D-Man-(1->2)-alpha-D-Man-(1->6)]-alpha-D-Man-(1->6)]-beta-D-Man-(1->4)-beta-D-GlcNAc-(1->4)-alpha-D-GlcNAc-diphospho-di-trans,poly-cis-dolichol + a di-trans,poly-cis-dolichyl phosphate + H(+) [RHEA:31307]
Member: dolichyl-phosphate-mannose--protein mannosyltransferase (EC 2.4.1.109). Genes: MVEN_02476400 (A0A8H6WXF4), MVEN_02444400 (A0A8H6WYM0)
  a di-trans,poly-cis-dolichyl beta-D-mannosyl phosphate + L-threonyl-[protein] = 3-O-(alpha-D-mannosyl)-L-threonyl-[protein] + a di-trans,poly-cis-dolichyl phosphate + H(+) [RHEA:53396]
  a di-trans,poly-cis-dolichyl beta-D-mannosyl phosphate + L-seryl-[protein] = 3-O-(alpha-D-mannosyl)-L-seryl-[protein] + a di-trans,poly-cis-dolichyl phosphate + H(+) [RHEA:17377]
Other members. Genes: MVEN_02414000 (A0A8H6WXZ0), MVEN_01897600 (A0A8H6XG07), MVEN_01942400 (A0A8H6XGS7), MVEN_01805700 (A0A8H6XK86), MVEN_01190000 (A0A8H6Y1C9), MVEN_01246800 (A0A8H6Y2D4), MVEN_00982000 (A0A8H6YCI4), MVEN_02051600 (A0A8H7CK35), MVEN_01746000 (A0A8H7CPV2), MVEN_01512400 (A0A8H7CRI9), MVEN_01009100 (A0A8H7D2L0), MVEN_00761900 (A0A8H7D336)
